Organism: Magnolia biondii
Source: MapMan bin assignment (PLAZA 5.0)

Genes assigned to this bin (1):
- MBI04_g33332_MAGBIO

MapMan bin: Lipid metabolism > glycerolipid biosynthesis > phosphatidylcholine > choline homeostasis > choline kinase
Identifier: 5.2.5.5.2
Parent bin: Lipid metabolism > glycerolipid biosynthesis > phosphatidylcholine > choline homeostasis
